Organism: Tepidibacillus decaturensis. Proteins placed by automatic annotation (unreviewed entries).

Sub-pathway: L-cysteine from L-serine
Step 1 of 2: serine O-acetyltransferase (EC 2.3.1.30). Genes: U473_13290 (A0A135L797)
  L-serine + acetyl-CoA = O-acetyl-L-serine + CoA [RHEA:24560]
Step 2 of 2: cysteine synthase (EC 2.5.1.47). Genes: U473_02160 (A0A135L269), U473_10450 (A0A135L622)
  O-acetyl-L-serine + hydrogen sulfide = L-cysteine + acetate [RHEA:14829]

Pathway: L-cysteine biosynthesis (amino-acid biosynthesis) in Tepidibacillus decaturensis.
